# Protein modification > lipidation > N-terminal myristoylation

Organism: Panicum hallii
Source: MapMan bin assignment (PLAZA 5.0)

Protein modification > lipidation > N-terminal myristoylation > N-myristoyltransferase (1):
Pahal.5G187300

Identifier: 18.3.1
Parent bin: Protein modification > lipidation
Child terms with annotated genes: Protein modification > lipidation > N-terminal myristoylation > N-myristoyltransferase (1)
